Organism: Arthrobacter pityocampae. Proteins placed by automatic annotation (unreviewed entries).

Sub-pathway: thiamine diphosphate from thiamine phosphate
Step 1 of 1: thiamine-phosphate kinase (EC 2.7.4.16). Genes: thiL (C4K88_01320, A0A2S5J154)
  thiamine phosphate + ATP = thiamine diphosphate + ADP [RHEA:15913]

Not placed at a step:
Member: pyridoxal kinase (EC 2.7.1.35). Genes: C4K88_14590 (A0A2S5IUI2)
  pyridoxal + ATP = pyridoxal 5'-phosphate + ADP + H(+) [RHEA:10224]

Pathway: thiamine diphosphate biosynthesis (cofactor biosynthesis) in Arthrobacter pityocampae.
